# Ribosome - Streptomyces subrutilus
KEGG pathway ssub03010
Organism: Streptomyces subrutilus (Prokaryotes > Bacteria > Actinomycetota > Streptomyces)
The steps and any description are KEGG's general ones. This genome's genes are matched to them by orthology.
Class: Genetic Information Processing > Translation

Genes:
- CP968_09280: 16S ribosomal RNA [K01977]
- CP968_14920: 16S ribosomal RNA [K01977]
- CP968_18080: 16S ribosomal RNA [K01977]
- CP968_18120: 16S ribosomal RNA [K01977]
- CP968_20395: 16S ribosomal RNA [K01977]
- CP968_25630: 16S ribosomal RNA [K01977]
- CP968_27695: 16S ribosomal RNA [K01977]
- CP968_09275: 23S ribosomal RNA [K01980]
- CP968_14915: 23S ribosomal RNA [K01980]
- CP968_18085: 23S ribosomal RNA [K01980]
- CP968_18125: 23S ribosomal RNA [K01980]
- CP968_20400: 23S ribosomal RNA [K01980]
- CP968_25635: 23S ribosomal RNA [K01980]
- CP968_27700: 23S ribosomal RNA [K01980]
- rrf (CP968_09270): 5S ribosomal RNA [K01985]
- rrf (CP968_14910): 5S ribosomal RNA [K01985]
- rrf (CP968_18090): 5S ribosomal RNA [K01985]
- rrf (CP968_18130): 5S ribosomal RNA [K01985]
- rrf (CP968_20405): 5S ribosomal RNA [K01985]
- rrf (CP968_25640): 5S ribosomal RNA [K01985]
- rrf (CP968_27705): 5S ribosomal RNA [K01985]
- CP968_24865: 30S ribosomal protein S1 [K02945]
- rpsB (CP968_09675): 30S ribosomal protein S2 [K02967]
- CP968_13940: 30S ribosomal protein S3 [K02982]
- CP968_27075: 30S ribosomal protein S4 [K02986]
- CP968_13880: 30S ribosomal protein S5 [K02988]
- CP968_17115: 30S ribosomal protein S6 [K02990]
- CP968_14035: 30S ribosomal protein S7 [K02992]
- CP968_13895: 30S ribosomal protein S8 [K02994]
- CP968_13800: 30S ribosomal protein S9 [K02996]
- CP968_13975: 30S ribosomal protein S10 [K02946]
- CP968_13835: 30S ribosomal protein S11 [K02948]
- CP968_14040: 30S ribosomal protein S12 [K02950]
- CP968_13840: 30S ribosomal protein S13 [K02952]
- CP968_13905: type Z 30S ribosomal protein S14 [K02954]
- CP968_09335: 30S ribosomal protein S15 [K02956]
- CP968_09765: 30S ribosomal protein S16 [K02959]
- CP968_13925: 30S ribosomal protein S17 [K02961]
- rpsR (CP968_17125): 30S ribosomal protein S18 [K02963]
- CP968_13950: 30S ribosomal protein S19 [K02965]
- CP968_22325: 30S ribosomal protein S20 [K02968]
- CP968_14195: 50S ribosomal protein L1 [K02863]
- CP968_13955: 50S ribosomal protein L2 [K02886]
- CP968_13970: 50S ribosomal protein L3 [K02906]
- CP968_13965: 50S ribosomal protein L4 [K02926]
- CP968_13910: 50S ribosomal protein L5 [K02931]
- CP968_13890: 50S ribosomal protein L6 [K02933]
- CP968_17130: 50S ribosomal protein L9 [K02939]
- CP968_14185: 50S ribosomal protein L10 [K02864]
- rplK (CP968_14200): 50S ribosomal protein L11 [K02867]
- CP968_14180: 50S ribosomal protein L7/L12 [K02935]
- CP968_13805: 50S ribosomal protein L13 [K02871]
- CP968_13920: 50S ribosomal protein L14 [K02874]
- CP968_13870: 50S ribosomal protein L15 [K02876]
- CP968_13935: 50S ribosomal protein L16 [K02878]
- CP968_13825: 50S ribosomal protein L17 [K02879]
- CP968_13885: 50S ribosomal protein L18 [K02881]
- CP968_09745: 50S ribosomal protein L19 [K02884]
- CP968_26580: 50S ribosomal protein L20 [K02887]
- rplU (CP968_22175): 50S ribosomal protein L21 [K02888]
- CP968_13945: 50S ribosomal protein L22 [K02890]
- CP968_13960: 50S ribosomal protein L23 [K02892]
- CP968_13915: 50S ribosomal protein L24 [K02895]
- CP968_19930: 50S ribosomal protein L25/general stress protein Ctc [K02897]
- CP968_22180: 50S ribosomal protein L27 [K02899]
- rpmB (CP968_09915): 50S ribosomal protein L28 [K02902]
- CP968_13930: 50S ribosomal protein L29 [K02904]
- CP968_13875: 50S ribosomal protein L30 [K02907]
- CP968_00390: type
- CP968_11005: 50S ribosomal protein L31 [K02909]
- CP968_09880: 50S ribosomal protein L32 [K02911]
- rpmG (CP968_00385): 50S ribosomal protein L33 [K02913]
- rpmG (CP968_14265): 50S ribosomal protein L33 [K02913]
- CP968_16990: 50S ribosomal protein L34 [K02914]
- rpmI (CP968_26575): 50S ribosomal protein L35 [K02916]
- CP968_00395: 50S ribosomal protein L36 [K02919]
- CP968_13845: 50S ribosomal protein L36 [K02919]
